Pathway: Aminoacyl-tRNA biosynthesis - Oryzias melastigma (Indian medaka)
KEGG pathway oml00970
Organism: Oryzias melastigma (Indian medaka) (Eukaryotes > Animals > Fishes > other Teleostei)
Genes are placed on KEGG's reference pathway by orthology. The organism may not use every step.
Class: Genetic Information Processing > Translation

Reactions
L-Tyrosine => L-Tyrosyl-tRNA(Tyr). ATP + L-Tyrosine + tRNA(Tyr) <=> AMP + Diphosphate + L-Tyrosyl-tRNA(Tyr) (R02918, EC 6.1.1.1). Catalysed by tyrosyl-tRNA synthetase: yars1 (112136267), yars2 (112151978).
L-Alanine => L-Alanyl-tRNA. ATP + L-Alanine + tRNA(Ala) <=> AMP + Diphosphate + L-Alanyl-tRNA (R03038, EC 6.1.1.7). Catalysed by alanyl-tRNA synthetase: aars2 (112143837), aars1 (112152261).
L-Arginine => L-Arginyl-tRNA(Arg). ATP + L-Arginine + tRNA(Arg) <=> AMP + Diphosphate + L-Arginyl-tRNA(Arg) (R03646, EC 6.1.1.19). Catalysed by arginyl-tRNA synthetase: rars1 (112139568), rars2 (112158242).
L-Asparagine => L-Asparaginyl-tRNA(Asn). ATP + L-Asparagine + tRNA(Asn) <=> AMP + Diphosphate + L-Asparaginyl-tRNA(Asn) (R03648, EC 6.1.1.22). Catalysed by asparaginyl-tRNA synthetase: nars1 (112144157), nars2 (112149500).
L-Asparaginyl-tRNA(Asn) => L-Aspartyl-tRNA(Asn). L-Asparaginyl-tRNA(Asn) + L-Glutamate + Orthophosphate + ADP <=> L-Aspartyl-tRNA(Asn) + L-Glutamine + ATP + H2O (R04212, EC 6.3.5.6). Catalysed by aspartyl-tRNA(Asn)/glutamyl-tRNA(Gln) amidotransferase subunit A: qrsl1 (112138629); aspartyl-tRNA(Asn)/glutamyl-tRNA(Gln) amidotransferase subunit B: gatb (112137345); aspartyl-tRNA(Asn)/glutamyl-tRNA(Gln) amidotransferase subunit C: gatc (112148035).
L-Cysteine => L-Cysteinyl-tRNA(Cys). ATP + L-Cysteine + tRNA(Cys) <=> AMP + Diphosphate + L-Cysteinyl-tRNA(Cys) (R03650, EC 6.1.1.16). Catalysed by cysteinyl-tRNA synthetase: cars1 (112140280), cars2 (112142007).
L-Glutamine => Glutaminyl-tRNA. ATP + L-Glutamine + tRNA(Gln) <=> AMP + Diphosphate + Glutaminyl-tRNA (R03652, EC 6.1.1.18). Catalysed by glutaminyl-tRNA synthetase: qars1 (112159525).
Glutaminyl-tRNA => L-Glutamyl-tRNA(Gln). Glutaminyl-tRNA + L-Glutamate + Orthophosphate + ADP <=> L-Glutamyl-tRNA(Gln) + L-Glutamine + ATP + H2O (R03905, EC 6.3.5.7). Catalysed by aspartyl-tRNA(Asn)/glutamyl-tRNA(Gln) amidotransferase subunit A: qrsl1; aspartyl-tRNA(Asn)/glutamyl-tRNA(Gln) amidotransferase subunit B: gatb; aspartyl-tRNA(Asn)/glutamyl-tRNA(Gln) amidotransferase subunit C: gatc.
Glycine => Glycyl-tRNA(Gly). ATP + Glycine + tRNA(Gly) <=> AMP + Diphosphate + Glycyl-tRNA(Gly) (R03654, EC 6.1.1.14). Catalysed by glycyl-tRNA synthetase: gars1 (112151455).
L-Histidine => L-Histidyl-tRNA(His). ATP + L-Histidine + tRNA(His) <=> AMP + Diphosphate + L-Histidyl-tRNA(His) (R03655, EC 6.1.1.21). Catalysed by histidyl-tRNA synthetase: hars (112153171).
L-Isoleucine => L-Isoleucyl-tRNA(Ile). ATP + L-Isoleucine + tRNA(Ile) <=> AMP + Diphosphate + L-Isoleucyl-tRNA(Ile) (R03656, EC 6.1.1.5). Catalysed by isoleucyl-tRNA synthetase: iars2 (112138632), iars1 (112145021).
L-Leucine => L-Leucyl-tRNA. ATP + L-Leucine + tRNA(Leu) <=> AMP + Diphosphate + L-Leucyl-tRNA (R03657, EC 6.1.1.4). Catalysed by leucyl-tRNA synthetase: lars1 (112140537), lars2 (112144015).
L-Lysine => L-Lysyl-tRNA. ATP + L-Lysine + tRNA(Lys) <=> AMP + Diphosphate + L-Lysyl-tRNA (R03658, EC 6.1.1.6). Catalysed by lysyl-tRNA synthetase, class II: kars1 (112161074).
L-Methionine => L-Methionyl-tRNA. ATP + L-Methionine + tRNA(Met) <=> AMP + Diphosphate + L-Methionyl-tRNA (R03659, EC 6.1.1.10). Catalysed by methionyl-tRNA synthetase: mars1 (112144956), mars2 (112153479).
L-Methionyl-tRNA + 10-Formyltetrahydrofolate <=> Tetrahydrofolate + N-Formylmethionyl-tRNA (R03940, EC 2.1.2.9). Catalysed by methionyl-tRNA formyltransferase: mtfmt (112152754).
L-Phenylalanine => L-Phenylalanyl-tRNA(Phe). ATP + L-Phenylalanine + tRNA(Phe) <=> AMP + Diphosphate + L-Phenylalanyl-tRNA(Phe) (R03660, EC 6.1.1.20). Catalysed by phenylalanyl-tRNA synthetase alpha chain: fars2 (112151540), farsa (112157768); phenylalanyl-tRNA synthetase beta chain: farsb (112149308).
L-Proline => L-Prolyl-tRNA(Pro). ATP + L-Proline + tRNA(Pro) <=> AMP + Diphosphate + L-Prolyl-tRNA(Pro) (R03661, EC 6.1.1.15). Catalysed by prolyl-tRNA synthetase: pars2 (112150779); bifunctional glutamyl/prolyl-tRNA synthetase: eprs1 (112161148).
L-Serine => L-Seryl-tRNA(Ser). ATP + L-Serine + tRNA(Ser) <=> AMP + Diphosphate + L-Seryl-tRNA(Ser) (R03662, EC 6.1.1.11). Catalysed by seryl-tRNA synthetase: sars2 (112149110), sars1 (112159632).
L-Threonine => L-Threonyl-tRNA(Thr). ATP + L-Threonine + tRNA(Thr) <=> AMP + Diphosphate + L-Threonyl-tRNA(Thr) (R03663, EC 6.1.1.3). Catalysed by threonyl-tRNA synthetase: tars2 (112143925), tars1 (112148632), tars3 (112160457).
L-Tryptophan => L-Tryptophanyl-tRNA(Trp). ATP + L-Tryptophan + tRNA(Trp) <=> AMP + Diphosphate + L-Tryptophanyl-tRNA(Trp) (R03664, EC 6.1.1.2). Catalysed by tryptophanyl-tRNA synthetase: wars2 (112138036), wars1 (112151377).
L-Valine => L-Valyl-tRNA(Val). ATP + L-Valine + tRNA(Val) <=> AMP + Diphosphate + L-Valyl-tRNA(Val) (R03665, EC 6.1.1.9). Catalysed by valyl-tRNA synthetase: vars1 (112143628), vars2 (112160679).
L-Aspartate => L-Aspartyl-tRNA(Asp). tRNA(Asp) + L-Aspartate + ATP <=> L-Aspartyl-tRNA(Asp) + Diphosphate + AMP (R05577, EC 6.1.1.12). Catalysed by aspartyl-tRNA synthetase: dars2 (112147132); aspartyl-tRNA synthetase: dars1 (112154982).
L-Glutamate => L-Glutamyl-tRNA(Glu). tRNA(Glu) + L-Glutamate + ATP <=> L-Glutamyl-tRNA(Glu) + Diphosphate + AMP (R05578, EC 6.1.1.17). Catalysed by glutamyl-tRNA synthetase: ears2 (112137548); bifunctional glutamyl/prolyl-tRNA synthetase: eprs1.
L-Serine => L-Seryl-tRNA(Sec). ATP + L-Serine + tRNA(Sec) <=> AMP + Diphosphate + L-Seryl-tRNA(Sec) (R08218, EC 6.1.1.11). Catalysed by seryl-tRNA synthetase: sars2, sars1.
L-Seryl-tRNA(Sec) => O-Phosphoseryl-tRNA(Sec). L-Seryl-tRNA(Sec) + ATP <=> O-Phosphoseryl-tRNA(Sec) + ADP (R08223, EC 2.7.1.164). Catalysed by O-phosphoseryl-tRNA(Sec) kinase: pstk (112154113).
O-Phosphoseryl-tRNA(Sec) => L-Selenocysteinyl-tRNA(Sec). O-Phosphoseryl-tRNA(Sec) + Selenophosphoric acid + H2O <=> L-Selenocysteinyl-tRNA(Sec) + 2 Orthophosphate (R08224, EC 2.9.1.2). Catalysed by O-phospho-L-seryl-tRNASec:L-selenocysteinyl-tRNA synthase: sepsecs (112156221).
